# Nucleotide excision repair - Zunongwangia profunda
KEGG pathway zpr03420
Organism: Zunongwangia profunda (Prokaryotes > Bacteria > Bacteroidota > Zunongwangia)
The steps and any description are KEGG's general ones. This genome's genes are matched to them by orthology.
Class: Genetic Information Processing > Replication and repair

Nucleotide excision repair (NER) is a mechanism to recognize and repair bulky DNA damage caused by compounds, environmental carcinogens, and exposure to UV-light. In humans hereditary defects in the NER pathway are linked to at least three diseases: xeroderma pigmentosum (XP), Cockayne syndrome (CS), and trichothiodystrophy (TTD). The repair of damaged DNA involves at least 30 polypeptides within two different sub-pathways of NER known as transcription-coupled repair (TCR-NER) and global genome repair (GGR-NER). TCR refers to the expedited repair of lesions located in the actively transcribed strand of genes by RNA polymerase II (RNAP II). In GGR-NER the first step of damage recognition involves XPC-hHR23B complex together with XPE complex (in prokaryotes, uvrAB complex). The following steps of GGR-NER and TCR-NER are similar.

## Genes
ZPR_4599: transcription-repair coupling factor [K03723; EC 5.6.2.4]
ZPR_1733: UvrABC system protein A [K03701]
ZPR_2351: UvrABC system protein A [K03701]
ZPR_2551: UvrABC system protein A-like protein [K03701]
ZPR_3113: excinuclease ABC subunit B [K03702]
ZPR_0184: UvrABC system protein C [K03703]
ZPR_1766: uvrD/REP helicase [K03657; EC 5.6.2.4]
ZPR_1211: PcrA-like UvrD/Rep family ATP-dependent DNA helicase [K03657; EC 5.6.2.4]
ZPR_3218: UvrD/REP helicase [K03657; EC 5.6.2.4]
ZPR_0517: DNA polymerase I [K02335; EC 2.7.7.7]
ZPR_3580: DNA ligase [K01972; EC 6.5.1.2]
